Target: Dazl
Organism: Mus musculus (translated from human by orthology)
Evidence: text mining, prediction, high-throughput screens or automatic expansion of pathway diagrams; not curated as such by hand
Identifier: Q64368
Protein name: Deleted in azoospermia-like

Text-mined or predicted regulation:
1. Hif1a (Hypoxia-inducible factor 1-alpha) regulates transcription of Dazl [PAZAR, DoRothEA confidence D; PMID 21447827]
2. Transcription factors without a cited paper, each regulates transcription of Dazl: Ctcf, Epas1, Gata3, Sox2, Spi1, Stat1, Tfap2c [PAZAR, DoRothEA confidence D]; Ep300 [ENCODE-distal]; Foxa1 [ENCODE-distal, HOCOMOCO, PAZAR, DoRothEA confidence C]; Nanog [ReMap, DoRothEA confidence D]